EMBL GEMs Lysinimicrobium flavum NBRC 109391: genome-scale metabolic model of Lysinimicrobium flavum NBRC 109391
Built automatically with CarveMe from the RefSeq genome (Machado et al. 2018, PMID 30192979).

The model has 1244 reactions, 927 metabolites and 626 genes. Metabolites by compartment: cytosol 662, periplasm 147, extracellular space 118.
The model file names no subsystems; reactions are grouped by the subsystem or pathway that their identifiers have in BiGG, VMH, KEGG or MetaCyc, so a group may be only a fragment of its pathway.

Subsystems (reactions, genes):
- Exchange and demand reactions: 117, 0
- Cell Envelope Biosynthesis: 110, 34
- Transport, Inner Membrane: 104, 50
- Nucleotide Salvage Pathway: 91, 53
- Cofactor and Prosthetic Group Biosynthesis: 87, 82
- Alternate Carbon Metabolism: 81, 70
- Transport: 59, 66
- Glycerophospholipid metabolism: 56, 9
- Transport, Outer Membrane Porin: 40, 0
- Inorganic Ion Transport and Metabolism: 30, 14
- Membrane Lipid Metabolism: 25, 6
- Transport, extracellular: 24, 12
- Purine and Pyrimidine Biosynthesis: 23, 22
- Arginine and proline metabolism: 22, 22
- Glycolysis / Gluconeogenesis: 21, 24
- Tyrosine, Tryptophan, and Phenylalanine Metabolism: 19, 20
- Valine, leucine, and isoleucine metabolism: 18, 13
- Histidine metabolism: 16, 15
- Oxidative Phosphorylation: 16, 22
- Reactions with no subsystem: 14, 7
- Threonine and Lysine Metabolism: 13, 14
- Cysteine Metabolism: 12, 14
- Methionine Metabolism: 12, 10
- Folate Metabolism: 11, 8
- Murein Biosynthesis: 11, 4
- Transport, Outer Membrane: 10, 1
- Citric Acid Cycle: 10, 15
- Pyruvate metabolism: 9, 9
- Murein Recycling: 9, 3
- Glycine and Serine Metabolism: 9, 8
- Pentose phosphate pathway: 9, 11
- Carbohydrates and related molecules: 8, 7
- 4 hydroxyphenylacetate catabolism: 7, 2
- Polyprenyl Metabolism: 5, 2
- Fatty Acid Metabolism: 5, 1
- Glutamate metabolism: 5, 5
- Nucleotide Metabolism: 4, 4
- Amino Acid Metabolism: 4, 5
- Alanine and Aspartate Metabolism: 4, 7
- Pyrimidine metabolism: 4, 3
- Central Metabolism: 4, 7
- Xylan Metabolism: 4, 2
- Fatty Acid Degradation: 3, 2
- Nitrogen metabolism: 3, 3
- Methylglyoxal Metabolism: 3, 6
- Starch and sucrose metabolism: 3, 5
- Fatty acid activation: 3, 3
- Galactose metabolism: 3, 1
- Glyoxylate Metabolism: 3, 2
- Glycine, serine, alanine, and threonine metabolism: 3, 2
- NAD Metabolism: 3, 2
- Anaplerotic Reactions: 3, 3
- PHAs Metabolism: 2, 1
- Lipids: 2, 1
- Propanoate metabolism: 2, 2
- Nucleotides: 2, 3
- Glycerolipid metabolism: 2, 2
- Redox Metabolism: 2, 5
- Glycine, serine and threonine metabolism: 2, 2
- Alternate Carbon and Nitrogen source, Amines and Polyamines Metabolism: 2, 1
- Aromatic Compound degradation: 2, 0
- Riboflavin metabolism: 2, 4
- Energy Metabolism: 2, 2
- Glucan Metabolism: 2, 2
- Channel-type facilitator: 2, 2
- Vitamins and Cofactor Biosynthesis: 2, 2
- Sugar Metabolism: 2, 2
- Membrane bioenergetics: 2, 3
- Biomass and maintenance functions: 2, 3
- Sulfur metabolism: 2, 0
- Respiration: 2, 2
- Fructose and mannose metabolism: 2, 1
- Cofactor Metabolism: 2, 2
- Aromatic Compounds Degradation, B Ketoadipate pathway: 1, 1
- Aminosugars metabolism: 1, 1
- IMP Biosynthesis: 1, 3
- Ubiquinone Biosynthesis: 1, 0
- Cellulose Metabolism: 1, 1
- Other Amino Acid Metabolism: 1, 0
- Transport, ABC system: 1, 0
- Folate biosynthesis: 1, 0
- UTP/CTP de novo Synthesis: 1, 1
- Valine, leucine and isoleucine degradation: 1, 0
- One carbon pool by folate: 1, 1
- Putative Transporters: 1, 1
- Glyoxylate and dicarboxylate metabolism: 1, 1
- Glutathione metabolism: 1, 1
- Butanoate metabolism: 1, 1
- Tyrosine metabolism: 1, 3
- Amino acids and related molecules: 1, 1
- Laminarine Metabolism: 1, 2
- Inositol phosphate metabolism: 1, 1
- Purine metabolism: 1, 1
- Other: 1, 0
- TCA cycle: 1, 2
- CoA Biosynthesis: 1, 1
- Secondary transporters: 1, 0
- Oxidoreduction of electron transfer metabolites: 1, 1
- FUM transport: 1, 1
- SUC transport: 1, 0
- Cofactor and Prosthetic Group Metabolism: 1, 2
- Tryptophan metabolism: 1, 3
- Nucleotides and nucleic acids: 1, 1

Biomass reaction Biomass reaction: 0.000215957 10-Formyltetrahydrofolate + 0.497466 L-Alanine + 0.000215957 S-Adenosyl-L-methionine + 0.286451 L-Arginine + 0.233442 L-Asparagine + 0.233442 L-Aspartate + 52.4155 ATP + 0.00504062 Calcium + 0.00504062 Chloride + 0.000557809 Coenzyme A + 9.68419e-05 Co2+ + 0.129292 CTP + 0.000686609 Cu2+ + 0.0886878 L-Cysteine + 0.0253397 DATP + 0.0261638 DCTP + 0.0261638 DGTP + 0.0253397 DTTP + 0.000215957 Flavin adenine dinucleotide oxidized + 0.00650293 Fe2+ + 0.00756142 Fe3+ + 0.254849 L-Glutamine + 0.254849 L-Glutamate + 0.59329 Glycine + 0.208303 GTP + 47.0666 H2O + 0.0917461 L-Histidine + 0.281354 L-Isoleucine + 0.189029 Potassium + 0.436303 L-Leucine + 0.332324 L-Lysine + 0.148832 L-Methionine + 0.00840103 Magnesium + 0.000215957 5,10-Methylenetetrahydrofolate + 0.000669178 Mn2+ + 9.68419e-05 Menaquinol 8 + 0.00177318 Nicotinamide adenine dinucleotide + 0.000432883 Nicotinamide adenine dinucleotide phosphate + 0.179414 L-Phenylalanine + 0.214074 L-Proline + 0.000215957 Pyridoxal 5'-phosphate + 0.000215957 Riboflavin + 0.208977 L-Serine + 0.004201 Sulfate + 0.000215957 5,6,7,8-Tetrahydrofolate + 0.000215957 Thiamine diphosphate + 0.245675 L-Threonine + 0.0550478 L-Tryptophan + 0.133541 L-Tyrosine + 0.0968419 Undecaprenyl-diphospho-N-acetylmuramoyl-(N-acetylglucosamine)-L-ala-D-glu-meso-2,6-diaminopimeloyl-D-ala-D-ala + 0.139553 UTP + 0.409798 L-Valine + 0.000330231 Zinc => 52.2462 ADP + 52.2462 H+ + 52.242 Phosphate + 0.749462 Diphosphate